Metabolic network misc_iNJ661m of Mycobacterium tuberculosis (strain ATCC 25618 / H37Rv): one group of reactions.

- PDX5PO (PDX5PO): pyridoxal 5'-phosphate + H2O2 <=> pyridoxine 5'-phosphate + O2 [cytoplasm]. Genes: pdxH
- Phenethylamine oxidase (PEAMNO): 2-phenylethylamine + O2 + H2O => 2-phenylacetaldehyde + NH4(+) + H2O2 [cytoplasm]
- Pyridoxamine 5'-phosphate oxidase (PYAM5PO): pyridoxamine 5'-phosphate + O2 + H2O => pyridoxal 5'-phosphate + NH4(+) + H2O2 [cytoplasm]. Genes: pdxH
- Pyridoxine oxidase (PYDXNO): pyridoxal + H2O2 <=> pyridoxine + O2 [cytoplasm]. Genes: pdxH
- Pyridoxal oxidase (PYDXO): 2 pyridoxal + 2 NH4(+) + O2 + 4 H2O <=> 2 pyridoxamine + 4 H2O2 [cytoplasm]. Genes: pdxH
- Glycine-cleavage complex (GCCa): glycine + Enzyme N6-(lipoyl)lysine => CO2 + S Aminomethyldihydrolipoylprotein [cytoplasm]. Genes: gcvB

Group: Oxidoreductases: acting on the CH-NH2 group of donors (EC 1.4)
